A KEGG organism pathway
Organism: Pseudodesulfovibrio thermohalotolerans (Prokaryotes > Bacteria > Thermodesulfobacteriota > Pseudodesulfovibrio)
The steps and any description are KEGG's general ones. This genome's genes are matched to them by orthology.
Only part of this genome's gene assignments is listed here.

## Reactions
- Hexadecanoic acid <=> Palmitoyl-CoA. ATP + Hexadecanoic acid + CoA <=> AMP + Palmitoyl-CoA + Diphosphate (R01280, EC 6.2.1.3). Catalysed by long-chain-fatty-acid---CoA ligase: LF599_12395, LF599_15480, LF599_15640.
- Primary alcohol <=> Aldehyde. Primary alcohol + NAD+ <=> Aldehyde + NADH + H+ (R00623, EC 1.1.1.1). Catalysed by alcohol dehydrogenase: LF599_00370, LF599_10370.

This pathway is Fatty acid degradation - Pseudodesulfovibrio thermohalotolerans.
KEGG pathway pthe00071
Class: Metabolism > Lipid metabolism

## Modules complete in this genome
- beta-Oxidation, acyl-CoA synthesis (M00086)
